A KEGG organism pathway
Organism: Luidia clathrata (European starfish) (Eukaryotes > Animals > other Deuterostomes > Echinoderms)
Derived from the reference map by orthology, which does not show that the pathway is active here.

## Reaction sequence 1
1) Choline => Choline phosphate. ATP + Choline <=> ADP + Choline phosphate (R01021, EC 2.7.1.32). Catalysed by choline/ethanolamine kinase: 117305309.
2) Choline phosphate => CDP-choline. CTP + Choline phosphate <=> Diphosphate + CDP-choline (R01890, EC 2.7.7.15). Catalysed by choline-phosphate cytidylyltransferase: 117298221.
3) CDP-choline => Phosphatidylcholine. CDP-choline + 1,2-Diacyl-sn-glycerol <=> CMP + Phosphatidylcholine (R01321, EC 2.7.8.2). Catalysed by diacylglycerol cholinephosphotransferase: 117294298, 117305463.

## Reaction sequence 2
1) Ethanolamine => Ethanolamine phosphate. ATP + Ethanolamine <=> ADP + Ethanolamine phosphate (R01468, EC 2.7.1.82). Catalysed by ethanolamine kinase: 117305377; choline/ethanolamine kinase: 117305309.
2) Ethanolamine phosphate => CDP-ethanolamine. CTP + Ethanolamine phosphate <=> Diphosphate + CDP-ethanolamine (R02038, EC 2.7.7.14). Catalysed by ethanolamine-phosphate cytidylyltransferase: 117292885.
3) CDP-ethanolamine => Phosphatidylethanolamine. CDP-ethanolamine + 1,2-Diacyl-sn-glycerol <=> CMP + Phosphatidylethanolamine (R02057, EC 2.7.8.1). Catalysed by ethanolaminephosphotransferase: 117304571.

## Reaction sequence 3 (genes listed for only part of it)
1) Phosphatidate => CDP-diacylglycerol. CTP + Phosphatidate <=> Diphosphate + CDP-diacylglycerol (R01799, EC 2.7.7.41). Catalysed by phosphatidate cytidylyltransferase: 117303656.
2) CDP-diacylglycerol => Phosphatidylserine. Reaction R01800. No gene is listed for this step.
3) Phosphatidylserine => Phosphatidylethanolamine. Phosphatidylserine <=> Phosphatidylethanolamine + CO2 (R02055, EC 4.1.1.65). Catalysed by phosphatidylserine decarboxylase: 117290630.

## Further reactions
Choline => Acetylcholine. Acetyl-CoA + Choline <=> CoA + Acetylcholine (R01023, EC 2.3.1.6). Catalysed by choline O-acetyltransferase: 117303738.
Acetylcholine => Choline. Acetylcholine + H2O <=> Choline + Acetate (R01026, EC 3.1.1.7). Catalysed by acetylcholinesterase: 117288191, 117288338, 117290979, 117293326, 117293327, 117295987, 117298785, 117298932, 117305319.
Phosphatidylcholine => Phosphatidate. Phosphatidylcholine + H2O <=> Phosphatidate + Choline (R01310, EC 3.1.4.4). Catalysed by phospholipase D1/2: 117291268; phospholipase D3/4: 117290869.
Phosphatidate => 1,2-Diacyl-sn-glycerol. Phosphatidate + H2O <=> 1,2-Diacyl-sn-glycerol + Orthophosphate (R02239, EC 3.1.3.4). Catalysed by phospholipid phosphatase: 117290172, 117290779; phosphatidate phosphatase LPIN: 117300826; diacylglycerol diphosphate phosphatase / phosphatidate phosphatase: 117294787.
1,2-Diacyl-sn-glycerol => Phosphatidate. ATP + 1,2-Diacyl-sn-glycerol <=> ADP + Phosphatidate (R02240, EC 2.7.1.107). Catalysed by diacylglycerol kinase (ATP): 117288190, 117291819, 117298554, 117300708.
Phosphatidylcholine => 1-Acyl-sn-glycero-3-phosphocholine. Phosphatidylcholine + H2O <=> 1-Acyl-sn-glycero-3-phosphocholine + Fatty acid (R01315, EC 3.1.1.4). Catalysed by secretory phospholipase A2: 117290934, 117291265, 117295023, 117297340, 117297483, 117303657; phospholipase B1, membrane-associated: 117294822; calcium-independent phospholipase A2: 117292905.
1-Acyl-sn-glycero-3-phosphocholine => Phosphatidylcholine. Acyl-CoA + 1-Acyl-sn-glycero-3-phosphocholine <=> CoA + Phosphatidylcholine (R01318, EC 2.3.1.23). Catalysed by lysophosphatidylcholine acyltransferase / lyso-PAF acetyltransferase: 117289367; lysophospholipid acyltransferase 5: 117302333, 117302714.
1-Acyl-sn-glycero-3-phosphocholine => sn-Glycero-3-phosphocholine. 1-Acyl-sn-glycero-3-phosphocholine + H2O <=> sn-Glycero-3-phosphocholine + Fatty acid (R02746, EC 3.1.1.5). Catalysed by lysophospholipase I: 117304295; lysophospholipase III: 117288742; phospholipase B1, membrane-associated: 117294822; lysophospholipid hydrolase: 117303528.
sn-Glycero-3-phosphocholine => sn-Glycerol 3-phosphate + Choline. sn-Glycero-3-phosphocholine + H2O <=> Choline + sn-Glycerol 3-phosphate (R01030, EC 3.1.4.2). Catalysed by glycerophosphocholine phosphodiesterase GPCPD1: 117303502.
sn-Glycerol 3-phosphate <=> Glycerone phosphate. sn-Glycerol 3-phosphate + NAD+ <=> Glycerone phosphate + NADH + H+ (R00842, EC 1.1.1.8). Catalysed by glycerol-3-phosphate dehydrogenase (NAD+): 117288455.
Glycerone phosphate => Acylglycerone phosphate. Acyl-CoA + Glycerone phosphate <=> CoA + Acylglycerone phosphate (R01013, EC 2.3.1.42). Catalysed by glyceronephosphate O-acyltransferase: 117296299.
1-Acyl-sn-glycerol 3-phosphate => Phosphatidate. Phosphatidate + CoA <=> 1-Acyl-sn-glycerol 3-phosphate + Acyl-CoA (R02241, EC 2.3.1.51). Catalysed by lysophosphatidate acyltransferase: 117303137, 117303282, 117306991; lysocardiolipin and lysophospholipid acyltransferase: 117300908; lysophospholipid acyltransferase 1/2: 117300585; lysophosphatidic acid acyltransferase / lysophosphatidylinositol acyltransferase: 117296770; lysophosphatidiate acyltransferase: 117304602.
sn-Glycerol 3-phosphate <=> Glycerone phosphate. sn-Glycerol 3-phosphate + FAD <=> Glycerone phosphate + FADH2 (R00848, EC 1.1.5.3). Catalysed by glycerol-3-phosphate dehydrogenase: 117291796.
sn-Glycerol 3-phosphate => 1-Acyl-sn-glycerol 3-phosphate. sn-Glycerol 3-phosphate + Acyl-CoA <=> 1-Acyl-sn-glycerol 3-phosphate + CoA (R00851, EC 2.3.1.15). Catalysed by glycerol-3-phosphate O-acyltransferase 1/2: 117294584; glycerol-3-phosphate O-acyltransferase 3/4: 117295029.
CDP-glycerol => sn-Glycerol 3-phosphate. CDP-glycerol + H2O <=> CMP + sn-Glycerol 3-phosphate (R00855, EC 3.6.1.16). Catalysed by manganese-dependent ADP-ribose/CDP-alcohol diphosphatase: 117292815.
Phosphatidylcholine => Phosphatidylserine. Phosphatidylcholine + L-Serine <=> Phosphatidylserine + Choline (R07377). Catalysed by phosphatidylserine synthase 1: 117300847.
2-Acyl-sn-glycero-3-phosphocholine => sn-Glycero-3-phosphocholine. 2-Acyl-sn-glycero-3-phosphocholine + H2O <=> sn-Glycero-3-phosphocholine + Fatty acid (R02747, EC 3.1.1.5). Catalysed by phospholipase B1, membrane-associated: 117294822; lysophospholipid hydrolase: 117303528.
Phosphatidylethanolamine => Phosphatidate. Phosphatidylethanolamine + H2O <=> Ethanolamine + Phosphatidate (R02051, EC 3.1.4.4). Catalysed by phospholipase D1/2: 117291268; phospholipase D3/4: 117290869.
Phosphatidylethanolamine => Ethanolamine phosphate + 1,2-Diacyl-sn-glycerol. Phosphatidylethanolamine + H2O <=> 1,2-Diacyl-sn-glycerol + Ethanolamine phosphate (R02052, EC 3.1.4.62). Catalysed by ceramide phosphoethanolamine synthase / phosphatidylethanolamine phospholipase C: 117303581, 117303980.
Ethanolamine phosphate => Acetaldehyde. Ethanolamine phosphate + H2O <=> Acetaldehyde + Ammonia + Orthophosphate (R00748, EC 4.2.3.2). Catalysed by ethanolamine-phosphate phospho-lyase: 117303777.
Ethanolamine phosphate => N-Methylethanolamine phosphate. S-Adenosyl-L-methionine + Ethanolamine phosphate <=> S-Adenosyl-L-homocysteine + N-Methylethanolamine phosphate (R02037, EC 2.1.1.103). Catalysed by phosphoethanolamine N-methyltransferase: 117289074.
N-Methylethanolamine phosphate => Phosphodimethylethanolamine. S-Adenosyl-L-methionine + N-Methylethanolamine phosphate <=> S-Adenosyl-L-homocysteine + Phosphodimethylethanolamine (R06868, EC 2.1.1.103). Catalysed by phosphoethanolamine N-methyltransferase: 117289074.
Phosphodimethylethanolamine => Choline phosphate. S-Adenosyl-L-methionine + Phosphodimethylethanolamine <=> S-Adenosyl-L-homocysteine + Choline phosphate (R06869, EC 2.1.1.103). Catalysed by phosphoethanolamine N-methyltransferase: 117289074.
Phosphatidylethanolamine => 1-Acyl-sn-glycero-3-phosphoethanolamine. Phosphatidylethanolamine + H2O <=> 1-Acyl-sn-glycero-3-phosphoethanolamine + Fatty acid (R02053, EC 3.1.1.4). Catalysed by secretory phospholipase A2: 117290934, 117291265, 117295023, 117297340, 117297483, 117303657; phospholipase B1, membrane-associated: 117294822; calcium-independent phospholipase A2: 117292905.
1-Acyl-sn-glycero-3-phosphoethanolamine => sn-Glycero-3-phosphoethanolamine. 1-Acyl-sn-glycero-3-phosphoethanolamine + H2O <=> Fatty acid + sn-Glycero-3-phosphoethanolamine (R03416, EC 3.1.1.5). Catalysed by lysophospholipase I: 117304295; phospholipase B1, membrane-associated: 117294822; lysophospholipid hydrolase: 117303528.
sn-Glycero-3-phosphoethanolamine => Ethanolamine + sn-Glycerol 3-phosphate. sn-Glycero-3-phosphoethanolamine + H2O <=> Ethanolamine + sn-Glycerol 3-phosphate (R01470, EC 3.1.4.2). Catalysed by glycerophosphocholine phosphodiesterase GPCPD1: 117303502.
1-Acyl-sn-glycero-3-phosphoethanolamine => Phosphatidylethanolamine. Phosphatidylethanolamine + CoA <=> 1-Acyl-sn-glycero-3-phosphoethanolamine + Acyl-CoA (R04480, EC 2.3.1.23). Catalysed by lysophospholipid acyltransferase 5: 117302333, 117302714; lysophospholipid acyltransferase 1/2: 117300585.
2-Acyl-sn-glycero-3-phosphoethanolamine => sn-Glycero-3-phosphoethanolamine. 2-Acyl-sn-glycero-3-phosphoethanolamine + H2O <=> Fatty acid + sn-Glycero-3-phosphoethanolamine (R03417, EC 3.1.1.5). Catalysed by phospholipase B1, membrane-associated: 117294822; lysophospholipid hydrolase: 117303528.
Phosphatidylethanolamine => Phosphatidylserine. Phosphatidylethanolamine + L-Serine <=> Phosphatidylserine + Ethanolamine (R07376, EC 2.7.8.29). Catalysed by phosphatidylserine synthase 2: 117305350.
CDP-diacylglycerol => Phosphatidylglycerophosphate. CDP-diacylglycerol + sn-Glycerol 3-phosphate <=> CMP + Phosphatidylglycerophosphate (R01801, EC 2.7.8.5). Catalysed by CDP-diacylglycerol---glycerol-3-phosphate 3-phosphatidyltransferase: 117292112.
CDP-diacylglycerol + Phosphatidylglycerol => Cardiolipin. Phosphatidylglycerol + CDP-diacylglycerol <=> Cardiolipin + CMP (R02030, EC 2.7.8.41). Catalysed by cardiolipin synthase (CMP-forming): 117290235.
Monolysocardiolipin => Cardiolipin. Acyl-CoA + Monolysocardiolipin <=> CoA + Cardiolipin (R09037, EC 2.3.1.-). Catalysed by monolysocardiolipin acyltransferase: 117306435; lysocardiolipin and lysophospholipid acyltransferase: 117300908.
CDP-diacylglycerol => 1-Phosphatidyl-D-myo-inositol. CDP-diacylglycerol + myo-Inositol <=> CMP + 1-Phosphatidyl-D-myo-inositol (R01802, EC 2.7.8.11). Catalysed by CDP-diacylglycerol--inositol 3-phosphatidyltransferase: 117289876.
1-Acylglycerophosphoinositol => 1-Phosphatidyl-D-myo-inositol. Acyl-CoA + 1-Acylglycerophosphoinositol <=> CoA + 1-Phosphatidyl-D-myo-inositol (R09034, EC 2.3.1.-). Catalysed by lysocardiolipin and lysophospholipid acyltransferase: 117300908; lysophospholipid acyltransferase 7: 117292872; lysophosphatidic acid acyltransferase / lysophosphatidylinositol acyltransferase: 117296770.
1-Acyl-sn-glycero-3-phosphoserine => Phosphatidylserine. Acyl-CoA + 1-Acyl-sn-glycero-3-phosphoserine <=> CoA + Phosphatidylserine (R09035, EC 2.3.1.-). Catalysed by lysophospholipid acyltransferase 5: 117302333, 117302714; lysophospholipid acyltransferase 1/2: 117300585.
1-Acyl-sn-glycero-3-phosphoglycerol => Phosphatidylglycerol. Acyl-CoA + 1-Acyl-sn-glycero-3-phosphoglycerol <=> CoA + Phosphatidylglycerol (R09036, EC 2.3.1.-). Catalysed by lysophosphatidylcholine acyltransferase / lyso-PAF acetyltransferase: 117289367; lysocardiolipin and lysophospholipid acyltransferase: 117300908.

Name of this pathway: Glycerophospholipid metabolism - Luidia clathrata (European starfish)
KEGG pathway arun00564
Class: Metabolism > Lipid metabolism

## Modules complete in this genome
Phosphatidylcholine (PC) biosynthesis, choline => PC (M00090)
Phosphatidylethanolamine (PE) biosynthesis, ethanolamine => PE (M00092)
